Fatty Acid Metabolism in Pantoea stewartii
Subsystem of Pantoea.stewartii_3_model (LanCong07/maize), a genome-scale metabolic model of Pantoea stewartii. It holds 8 reactions.
The model file names no subsystems; reactions are grouped by the subsystem or pathway that their identifiers have in BiGG, VMH, KEGG or MetaCyc, so a group may be only a fragment of its pathway.

1. FAD_1
   Coenzyme A + Flavin adenine dinucleotide oxidized + Nicotinamide adenine dinucleotide + Octacosanoyl-CoA + 2 H+ → Acetyl-CoA + Flavin adenine dinucleotide reduced + Hexsanoyl-CoA + Nicotinamide adenine dinucleotide - reduced  (cytosol)

2. FAD_2
   Coenzyme A + Flavin adenine dinucleotide oxidized + Hexsanoyl-CoA + Nicotinamide adenine dinucleotide + 2 H+ → Acetyl-CoA + Flavin adenine dinucleotide reduced + Nicotinamide adenine dinucleotide - reduced + Tetsanoyl-CoA  (cytosol)

3. FAD_3
   Coenzyme A + Flavin adenine dinucleotide oxidized + Nicotinamide adenine dinucleotide + Tetsanoyl-CoA + 2 H+ → Acetyl-CoA + Docosanoyl-CoA + Flavin adenine dinucleotide reduced + Nicotinamide adenine dinucleotide - reduced  (cytosol)

4. FAD_4
   Coenzyme A + Docosanoyl-CoA + Flavin adenine dinucleotide oxidized + Nicotinamide adenine dinucleotide + 2 H+ → Acetyl-CoA + 1-eicosanoyl-CoA + Flavin adenine dinucleotide reduced + Nicotinamide adenine dinucleotide - reduced  (cytosol)

5. FAD_5
   Coenzyme A + 1-eicosanoyl-CoA + Flavin adenine dinucleotide oxidized + Nicotinamide adenine dinucleotide + 2 H+ → Acetyl-CoA + Flavin adenine dinucleotide reduced + Nicotinamide adenine dinucleotide - reduced + Octadecanoyl-CoA  (cytosol)

6. FAD_6
   Coenzyme A + Flavin adenine dinucleotide oxidized + Nicotinamide adenine dinucleotide + Octadecanoyl-CoA + 2 H+ → Acetyl-CoA + Flavin adenine dinucleotide reduced + Hexadecanoyl-CoA + Nicotinamide adenine dinucleotide - reduced  (cytosol)

7. FAD_7
   Coenzyme A + Flavin adenine dinucleotide oxidized + Hexadecanoyl-CoA + Nicotinamide adenine dinucleotide + 2 H+ → Acetyl-CoA + Flavin adenine dinucleotide reduced + Nicotinamide adenine dinucleotide - reduced + Tetradecanoyl-CoA (n-C14:0CoA)  (cytosol)

8. Fatty acid oxidation (tetradecanoate) (FAO1)
   ATP + 7 Coenzyme A + 6 Flavin adenine dinucleotide oxidized + 6 H2O + 6 Nicotinamide adenine dinucleotide + Tetradecanoate (n-C14:0) → 7 Acetyl-CoA + AMP + 6 Flavin adenine dinucleotide reduced + 6 H+ + 6 Nicotinamide adenine dinucleotide - reduced + Diphosphate  (cytosol)